Protein homeostasis > ubiquitin-proteasome system > N-degron pathways > Pro/N-degron pathway > GID ubiquitination complex > component GID8
Eragrostis curvula, MapMan bin assignment (PLAZA 5.0)

Identifier: 19.2.1.3.1.8
Parent bin: Protein homeostasis > ubiquitin-proteasome system > N-degron pathways > Pro/N-degron pathway > GID ubiquitination complex

Genes assigned to this bin (1):
- EJB05_07413
